L-methionine biosynthesis via de novo pathway in Paraburkholderia lycopersici

Class: Amino-acid biosynthesis. Proteins placed by automatic annotation (unreviewed entries).

Sub-pathway: L-homoserine from L-aspartate
Step 1 of 3: aspartate kinase (EC 2.7.2.4). Genes: SAMN05421548_103151 (A0A1G6HV04)
  L-aspartate + ATP = 4-phospho-L-aspartate + ADP [RHEA:23776]
Step 2 of 3: aspartate-semialdehyde dehydrogenase (EC 1.2.1.11). Genes: asd (SAMN05421548_12315, A0A1G6WHB1)
  L-aspartate 4-semialdehyde + phosphate + NADP(+) = 4-phospho-L-aspartate + NADPH + H(+) [RHEA:24284]

Sub-pathway: O-succinyl-L-homoserine from L-homoserine
Step 1 of 1: homoserine O-succinyltransferase (EC 2.3.1.46). Genes: metXS (SAMN05421548_101542, A0A1G6H0Y0)
  L-homoserine + succinyl-CoA = O-succinyl-L-homoserine + CoA [RHEA:22008]

Sub-pathway: L-homocysteine from O-succinyl-L-homoserine
Step 1 of 1. Genes: metZ (SAMN05421548_12327, A0A1G6WIL7)
  O-succinyl-L-homoserine + hydrogen sulfide = L-homocysteine + succinate [RHEA:27826]

Sub-pathway: L-methionine from L-homocysteine (MetE route)
Step 1 of 1: 5-methyltetrahydropteroyltriglutamate--homocysteine S-methyltransferase (EC 2.1.1.14). Genes: metE (SAMN05421548_102196, A0A1G6HDH2)
  5-methyltetrahydropteroyltri-L-glutamate + L-homocysteine = tetrahydropteroyltri-L-glutamate + L-methionine [RHEA:21196]

Sub-pathway: L-methionine from L-homocysteine (MetH route)
Step 1 of 1: methionine synthase (EC 2.1.1.13). Genes: SAMN05421548_101424 (A0A1G6GWT9)
  (6S)-5-methyl-5,6,7,8-tetrahydrofolate + L-homocysteine = (6S)-5,6,7,8-tetrahydrofolate + L-methionine [RHEA:11172]

Not placed at a step:
Other members. Genes: SAMN05421548_10645 (A0A1G6KZL3)
